Organism: Marinospirillum alkaliphilum DSM 21637. Proteins placed by automatic annotation (unreviewed entries).

Member: ribonucleoside-diphosphate reductase (EC 1.17.4.1). Genes: SAMN02745752_02833 (A0A1K1ZT01), SAMN02745752_02832 (A0A1K1ZUF7)
  a 2'-deoxyribonucleoside 5'-diphosphate + [thioredoxin]-disulfide + H2O = a ribonucleoside 5'-diphosphate + [thioredoxin]-dithiol [RHEA:23252]

Pathway: DNA replication (genetic information processing) in Marinospirillum alkaliphilum DSM 21637.
